Target: Rln1
Organism: Rattus norvegicus (translated from human by orthology)
Identifier: P01347
Protein name: Prorelaxin 1

Regulation collected from pathway and interaction resources:
- Nr3c1 induces transcription of Rln1 [DoRothEA-A, ExTRI, HTRI, HTRIdb, NTNU.Curated, TRRUST, DoRothEA confidence A; PMID 15149733, 19289144]
- Foxp3 regulates transcription of Rln1 [HTRIdb; PMID 20554955]
- Pgr induces transcription of Rln1 [DoRothEA-A, HTRI, HTRIdb, TRRUST, DoRothEA confidence A; PMID 15149733]